TOE2 targets
Arabidopsis thaliana, PlantRegMap

Transcription factor gene: AT5G60120
Family: AP2
Product: target of early activation tagged (EAT) 2
Method: promoter motif matches that lie in conserved elements or pass the FunTFBS conservation filter

Targets with a functional binding site (FunTFBS) (4):
AT2G09388, AT3G55540, CKX6, SDIR1

Targets with a motif in a conserved element (72):
rpl23, ATCG01140, TET7, AT3G08490, AT2G33815, ycf1, SIP2;1, MAN6, RGP3, AT1G50140, AT5G10525, ycf2, SOT18, ATCG00610, AT5G41640, AT5G65250, AT5G05795, APS2, AT3G11285, PGSIP6, CAP1, ATMG00380, WNK2, BRK1, AT3G19230,
rpl2, AT1G70480, CYP81D8, AT1G06200, PRORP3, ARAD1, AT1G17615, ATMG00920, ATMG00370, AT2G35330, ATCG00850, AT2G07678, emb2742, AT1G49690, AT4G08910, ATCG01290, AT3G19235, AT3G19240, ATMG00930, HMGB1, AT4G10940, AT2G07764, NDA1, AT3G56830, HYH,
SR30, AT2G35460, ATCG00990, TPR3, AT3G11280, BEL1, AT1G69550, AT5G53830, AT1G09150, ATATH8, IPK2a, AT5G42950, AT1G27690, AT3G20220, AT5G65535, LCR8, AT2G07739, AT5G35605, AT5G59740, AT5G65220, AT2G07748, AT5G65540
